Organism: Candidatus Diapherotrites archaeon, genome GCA_016699555.1 (Other_Archaea); 4 of 10 orthologous groups of one pathway present.

- Adk, Adenylate kinase (COG0563; EC 2.7.4.3): IPJ89_04260 (QQR92341.1, 214 aa)
- PyrH, Uridylate kinase (COG0528; EC 2.7.4.22): IPJ89_05500 (QQR92571.1, 310 aa)
- Ndk, Nucleoside diphosphate kinase (COG0105; EC 2.7.4.6): IPJ89_01170 (QQR92838.1, 164 aa)
- PyrG, CTP synthase (UTP-ammonia lyase) (COG0504; EC 6.3.4.2): IPJ89_02990 (QQR92110.1, 543 aa)
Not found in this genome: PyrB (COG0540), PyrC (COG0418), AllB (COG0044), PyrD (COG0167), PyrE (COG0461), PyrF (COG0284)

Pathway or system: Pyrimidine biosynthesis.
